# Photosynthesis > photophosphorylation > photosystem II > repair and reassembly cycle > photoprotective factor (MPH1)

Organism: Spirodela polyrhiza
Source: MapMan bin assignment (MapMan store resource 545)

Genes assigned to this bin (1):
- spipo4g0072400

Identifier: 1.1.1.4.5
Parent bin: Photosynthesis > photophosphorylation > photosystem II > repair and reassembly cycle
